Organism: Frigidibacter mobilis. Proteins placed by automatic annotation (unreviewed entries).

Sub-pathway: UDP-alpha-D-glucuronate from UDP-alpha-D-glucose
Step 1 of 1: UDP-glucose 6-dehydrogenase (EC 1.1.1.22). Genes: AKL17_3326 (A0A159Z7I5)
  UDP-alpha-D-glucose + 2 NAD(+) + H2O = UDP-alpha-D-glucuronate + 2 NADH + 3 H(+) [RHEA:23596]

Pathway: UDP-alpha-D-glucuronate biosynthesis (nucleotide-sugar biosynthesis) in Frigidibacter mobilis.
